UMP biosynthesis via de novo pathway in Candidatus Kuenenia stuttgartensis

Class: Pyrimidine metabolism. Proteins placed by automatic annotation (unreviewed entries).

Sub-pathway: (S)-dihydroorotate from bicarbonate
Step 1 of 3: carbamoyl-phosphate synthase (glutamine-hydrolyzing) (EC 6.3.5.5); glutaminase (EC 3.5.1.2). Genes: carA (KSMBR1_0656, A0A2C9CBV6)
  hydrogencarbonate + L-glutamine + 2 ATP + H2O = carbamoyl phosphate + L-glutamate + 2 ADP + phosphate + 2 H(+) [RHEA:18633]
  L-glutamine + H2O = L-glutamate + NH4(+) [RHEA:15889]
Step 1 of 3: carbamoyl-phosphate synthase (glutamine-hydrolyzing) (EC 6.3.5.5); carbamoyl-phosphate synthase (ammonia) (EC 6.3.4.16). Genes: carB (KSMBR1_0655, Q1Q2K7)
  hydrogencarbonate + L-glutamine + 2 ATP + H2O = carbamoyl phosphate + L-glutamate + 2 ADP + phosphate + 2 H(+) [RHEA:18633]
  hydrogencarbonate + NH4(+) + 2 ATP = carbamoyl phosphate + 2 ADP + phosphate + 2 H(+) [RHEA:18029]
Step 2 of 3: aspartate carbamoyltransferase (EC 2.1.3.2). Genes: pyrB (KSMBR1_0280, A0A2C9CAR9)
  carbamoyl phosphate + L-aspartate = N-carbamoyl-L-aspartate + phosphate + H(+) [RHEA:20013]

Sub-pathway: UMP from orotate
Step 1 of 2: orotate phosphoribosyltransferase (EC 2.4.2.10). Genes: pyrE (KSMBR1_2443, Q1PWC9)
  orotidine 5'-phosphate + diphosphate = orotate + 5-phospho-alpha-D-ribose 1-diphosphate [RHEA:10380]
Step 2 of 2: orotidine-5'-phosphate decarboxylase (EC 4.1.1.23). Genes: pyrF (KSMBR1_1023, Q1Q1G1)
  orotidine 5'-phosphate + H(+) = UMP + CO2 [RHEA:11596]

Not placed at a step:
Member. Genes: pyrD (KSMBR1_0406, Q1Q4L5)
  (S)-dihydroorotate + A = orotate + AH2 [RHEA:18073]
